# DNA damage response > DNA repair polymerase activities > DNA polymerase eta (POLH)

Organism: Amborella trichopoda
Source: MapMan bin assignment (PLAZA 5.0)

Genes assigned to this bin (1):
- ATR0763G272

Identifier: 14.2.1
Parent bin: DNA damage response > DNA repair polymerase activities
